Thiamine biosynthesis in Thermovirga lienii DSM 17291

Genome GCF_000233775.1 (Synergistota); 5 of 11 orthologous groups present.

- ThiC, 4-amino-2-methyl-5-hydroxymethylpyrimidine (HMP) synthase ThiC (COG0422; EC 4.1.99.17): TLIE_RS09510 (WP_014163965.1, 425 aa)
  5-amino-1-(5-phospho-beta-D-ribosyl)imidazole + S-adenosyl-L-methionine = 4-amino-2-methyl-5-(phosphooxymethyl)pyrimidine + CO + 5'-deoxyadenosine + formate + L-methionine + 3 H(+)
- ThiD, Hydroxymethylpyrimidine/phosphomethylpyrimidine kinase (COG0351; EC 2.7.1.49;EC 2.7.4.7): TLIE_RS00885 (WP_014162344.1, 277 aa)
  4-amino-5-hydroxymethyl-2-methylpyrimidine + ATP = 4-amino-2-methyl-5-(phosphooxymethyl)pyrimidine + ADP + H(+); 4-amino-2-methyl-5-(phosphooxymethyl)pyrimidine + ATP = 4-amino-2-methyl-5-(diphosphooxymethyl)pyrimidine + ADP
- ThiS, Sulfur carrier protein ThiS (COG2104): TLIE_RS06365 (WP_014163374.1, 65 aa)
- ThiE, Thiamine monophosphate synthase (COG0352; EC 2.5.1.3): TLIE_RS00880 (WP_014162343.1, 212 aa)
  (1) 2-[(2R,5Z)-2-carboxy-4-methylthiazol-5(2H)-ylidene]ethyl phosphate + 4-amino-2-methyl-5-(diphosphooxymethyl)pyrimidine + 2 H(+) = thiamine phosphate + CO2 + diphosphate. (2) 2-(2-carboxy-4-methylthiazol-5-yl)ethyl phosphate + 4-amino-2-methyl-5-(diphosphooxymethyl)pyrimidine + 2 H(+) = thiamine phosphate + CO2 + diphosphate. (3) 4-methyl-5-(2-phosphooxyethyl)-thiazole + 4-amino-2-methyl-5-(diphosphooxymethyl)pyrimidine + H(+) = thiamine phosphate + diphosphate
- ThiN, Thiamine pyrophosphokinase (COG1564; EC 2.7.6.2): TLIE_RS05225 (WP_014163166.1, 241 aa)
  thiamine + ATP = thiamine diphosphate + AMP + H(+)
Not found in this genome: ThiI (COG0301), ThiG (COG2022), ThiH (COG1060), ThiL (COG0611), ThiM (COG2145), ThiR (COG1992)
